A KEGG organism pathway
Organism: Gallus gallus (chicken) (Eukaryotes > Animals > Birds > Galliformes)
Genes are placed on KEGG's reference pathway by orthology. The organism may not use every step.

Genes
- AMPD2 (112530327): AMP deaminase 2 isoform X1 [K01490; EC 3.5.4.6]
- AMPD3 (423041): AMP deaminase 3 [K01490; EC 3.5.4.6]
- AMPD1 (772125): AMP deaminase 1 isoform X1 [K01490; EC 3.5.4.6]
- ATP1A1 (396530): sodium/potassium-transporting ATPase subunit alpha-1 precursor [K01539; EC 7.2.2.13]
- 107050378: sodium/potassium-transporting ATPase subunit beta-2 [K01540]
- ATP1B1 (396529): sodium/potassium-transporting ATPase subunit beta-1 [K01540]
- ATP1B3 (396549): sodium/potassium-transporting ATPase subunit beta-3 [K01540]
- ATP1B4 (422365): protein ATP1B4 [K01540]
- ENO2 (395689): gamma-enolase [K01689; EC 4.2.1.11]
- ENO1 (396017): alpha-enolase [K01689; EC 4.2.1.11]
- FMN2 (107053055): formin-2 [K02184]
- DAAM2 (421422): disheveled-associated activator of morphogenesis 2 isoform X3 [K04512]
- DAAM1 (423532): disheveled-associated activator of morphogenesis 1 [K04512]
- THBS4 (396306): thrombospondin 4 precursor [K04659]
- THBS2 (414837): thrombospondin-2 precursor [K04659]
- COMP (420120): cartilage oligomeric matrix protein [K04659]
- DCN (417892): decorin precursor [K04660]
- LAMA1 (374016): laminin subunit alpha-1 precursor [K05637]
- LAMA2 (421709): LOW QUALITY PROTEIN: laminin subunit alpha-2 [K05637]
- ACTB (396526): actin, cytoplasmic 1 [K05692]
- ACTG1L (415296): actin, cytoplasmic type 5 [K05692]
- ACTG1 (776816): actin, cytoplasmic 2 [K05692]
- VCL (396422): vinculin [K05700]
- FN1 (396133): fibronectin precursor [K05717]
- ITGB1 (374058): integrin beta-1 precursor [K05719]
- MYL1 (396470): myosin light chain 1, skeletal muscle isoform [K05738]
- DIAPH2 (374040): protein diaphanous homolog 2 [K05741]
- DIAPH3 (418824): protein diaphanous homolog 3 isoform X1 [K05745]
- TNNC1 (396032): troponin C, slow skeletal and cardiac muscles [K05865]
- SPTAN1 (374234): spectrin alpha chain, non-erythrocytic 1 [K06114]
- SPTBN4L (101749113): spectrin beta chain, non-erythrocytic 4-like isoform X1 [K06115]
- SPTBN1 (421216): spectrin beta chain, non-erythrocytic 1 [K06115]
- SPTBN5 (423225): spectrin beta chain, non-erythrocytic 5 [K06115]
- COL1A1 (395532): collagen alpha-1(I) chain [K06236]
- COL1A2 (396243): collagen alpha-2(I) chain precursor [K06236]
- COL4A1 (395530): collagen alpha-1(IV) chain precursor [K06237]
- COL4A2 (418752): collagen alpha-2(IV) chain precursor [K06237]
- COL4A5 (422348): collagen alpha-5(IV) chain isoform X1 [K06237]
- COL4A6 (422350): collagen alpha-6(IV) chain isoform X2 [K06237]
- COL4A3 (424797): collagen alpha-3(IV) chain isoform X1 [K06237]
- COL4A4 (424799): collagen alpha-4(IV) chain isoform X1 [K06237]
- COL6A1 (396000): collagen alpha-1(VI) chain precursor [K06238]
- COL6A2 (396292): collagen alpha-2(VI) chain precursor [K06238]
- COL6A3 (396548): collagen alpha-3(VI) chain precursor [K06238]
- COL6A6 (428448): collagen alpha-6(VI) chain isoform X2 [K06238]
- AGRN (396538): agrin precursor [K06254]
- HSPG2 (429806): LOW QUALITY PROTEIN: basement membrane-specific heparan sulfate proteoglycan core protein [K06255]
- SDC1 (421960): syndecan-1 [K06257]
- DAG1 (100049058): dystroglycan precursor [K06265]
- TLN1 (395194): talin-1 [K06271]
- TLN2 (415374): talin-2 [K06271]
- ZYX (418300): zyxin [K06273]
- ITGA2B (101749783): integrin alpha-IIb isoform X1 [K06476]
- ITGA1 (395951): integrin alpha-1 precursor [K06480]
- ITGA2 (100857227): integrin alpha-2 isoform X1 [K06481]
- ITGA3 (373946): integrin alpha-3 precursor [K06482]
- ITGA4 (424121): integrin alpha-4 [K06483]
- ITGA6 (396226): integrin alpha-6 precursor [K06485]
- ITGAV (396420): integrin alpha-V precursor [K06487]
- ITGB3 (374209): integrin beta-3 precursor [K06493]
- ITGB4 (417374): integrin beta-4 isoform X1 [K06525]
- ITGA7 (101749098): integrin alpha-7 isoform X1 [K06583]
- ITGA8 (396225): integrin alpha-8 precursor [K06584]
- ITGA9 (420757): integrin alpha-9 precursor [K06585]
- ITGA11 (415560): integrin alpha-11 isoform X2 [K06587]
- ITGB5 (395142): integrin beta-5 precursor [K06588]
- ITGB6 (424191): integrin beta-6 isoform X1 [K06589]
- 107049666: integrin beta-7 [K06590]
- ITGB8 (395470): integrin beta-8 isoform X3 [K06591]
- VCAN (395565): versican core protein precursor [K06793]
- FBN1 (373992): fibrillin-1 isoform X1 [K06825]
- NID1 (395531): nidogen-1 [K06826]
- NID2 (423583): nidogen-2 isoform X1 [K06826]
- DSG2 (428529): desmoglein 2 [K07597]
- DSC1 (428527): desmocollin-2 isoform X2 [K07601]
- VIM (420519): vimentin [K07606]
- DES (395906): desmin [K07610]
- LMNB2 (396222): lamin-B2 [K07611]
- LMNB1 (396223): lamin-B1 [K07611]
- LMNAL (415464): lamin-L(III) isoform X1 [K07611]
- COL9A3 (396242): collagen alpha-3(IX) chain precursor [K08131]
- COL9A2 (396524): collagen alpha-2(IX) chain precursor [K08131]
- COL9A1 (771873): collagen alpha-1(IX) chain precursor [K08131]
- CAPN3 (423233): calpain-3 [K08573; EC 3.4.22.54]
- ANK2 (422689): ankyrin-2 isoform X8 [K09255]
- ANK3 (396309): ankyrin-3 [K09259]
- TPM2 (396430): tropomyosin beta chain [K09290]
- TPM3 (770103): tropomyosin alpha-3 chain isoform a [K09290]
- CSRP2 (396128): cysteine and glycine-rich protein [K09377]
- CSRP1 (396176): cysteine and glycine-rich protein [K09377]
- CSRP3 (422979): cysteine and glycine-rich protein [K09377]
- JUP (429710): junction plakoglobin [K10056]
- MYL2 (416874): myosin regulatory light chain 2A, cardiac muscle isoform [K10351]
- MYH11 (396211): myosin-11 [K10352]
- MYH10 (396465): myosin-10 [K10352]
- MYH9 (396469): myosin-9 [K10352]
- ACTA1 (421534): actin, alpha skeletal muscle [K10354]
- CAPZA1 (396521): F-actin-capping protein subunit alpha-1 [K10364]
- CAPZA2 (417771): F-actin-capping protein subunit alpha-2 [K10364]
- CAPZA3 (427929): F-actin-capping protein subunit alpha-3 [K10364]
- CAPZB (396418): capping protein (actin filament) muscle Z-line, beta isoform 1 [K10365]
- DMD (396236): dystrophin [K10366]
- TMOD4 (395547): tropomodulin-4 [K10370]
- TMOD1 (395883): tropomodulin-1 [K10370]
- TMOD3 (415421): tropomodulin-3 [K10370]
- TMOD2 (415422): tropomodulin-2 [K10370]
- TNNI1 (421161): troponin I, slow skeletal muscle [K10371]
- TNNT1 (396009): troponin T, slow skeletal muscle [K10372]
- TPM1 (396366): tropomyosin alpha-1 chain [K10373]
- TPM4 (107055375): tropomyosin alpha-4 chain isoform X1 [K10375]
- DSP (420869): desmoplakin isoform X4 [K10381]
- 107050955: plectin [K10388]
- TRIM54 (107053153): tripartite motif-containing protein 54 isoform X2 [K10653]
- TRIM55 (420166): tripartite motif-containing protein 55 [K10654]
- TRIM63 (426754): E3 ubiquitin-protein ligase TRIM63 isoform X1 [K10655; EC 2.3.2.27]
- TNNC2 (396434): troponin C, skeletal muscle [K12042]
- TNNI2 (396386): troponin I, fast skeletal muscle [K12043]
- TNNT2 (396433): troponin T, cardiac muscle isoforms [K12045]
- TNNT3 (395761): troponin T, fast skeletal muscle isoforms [K12046]
- ACTC1 (423298): actin, alpha cardiac muscle 1 [K12314]
- ACTBL2 (426652): actin, alpha skeletal muscle B [K12314]
- ACTG2 (396084): actin, gamma-enteric smooth muscle [K12315]
- MYBPC1 (418099): myosin-binding protein C, slow-type isoform X5 [K12557]
- SGCD (416251): delta-sarcoglycan [K12563]
- SGCG (418945): gamma-sarcoglycan [K12564]
- SGCA (100859263): alpha-sarcoglycan [K12565]
- SGCB (422760): beta-sarcoglycan [K12566]
- MYBPC3 (396013): myosin-binding protein C, cardiac-type [K12568]
- LMNA (396224): lamin-A [K12641]
- PKP2 (418130): plakophilin 2 [K12642]
- MYL3 (396067): myosin light chain 1, cardiac muscle [K12749]
- MYL4 (396472): myosin light chain, embryonic [K12750]
- MYL9 (396215): myosin regulatory light chain 2, smooth muscle major isoform [K12755]
- MYLPF (776775): myosin regulatory light chain 2, skeletal muscle isoform [K12758]
- ELN (396441): elastin [K14211]
- FHL1 (770787): four and a half LIM domains protein 1 isoform X4 [K14365]
- FHL2 (418726): four and a half LIM domains protein 2 [K14380]
- SDC2 (374102): syndecan-2 precursor [K16336]
- SDC3 (396343): syndecan-3 precursor [K16337]
- SDC4 (419184): syndecan-4 precursor [K16338]
- THBS1 (373987): thrombospondin-1 precursor [K16857]
- FBLN1 (373979): fibulin-1 precursor [K17307]
- FBLN2 (427583): fibulin-2 [K17307]
- OBSCN (420395): obscurin isoform X1 [K17531; EC 2.7.11.1]
- MYH7 (395350): myosin-7 [K17751]
- MYO7L2 (429272): myosin-7 [K17751]
- NEB (101748402): nebulin isoform X1 [K18267]
- SYNE1 (421640): LOW QUALITY PROTEIN: nesprin-1 isoform X1 [K19326]
- SYNE2 (423509): nesprin-2 isoform X1 [K19346]
- SUN1 (416449): SUN domain-containing protein 1 isoform X1 [K19347]
- SUN2 (418021): SUN domain-containing protein 2 [K19347]
- LBR (396285): delta(14)-sterol reductase [K19532; EC 1.3.1.70]
- COL3A1 (396340): collagen alpha-1(III) chain precursor [K19720]
- COL1A4 (101747382): collagen alpha-1(XXVII) chain isoform X1 [K19721]
- COL11A1 (374046): collagen alpha-1(XI) chain isoform X7 [K19721]
- COL5A1 (395568): collagen alpha-1(V) chain precursor [K19721]
- COL27A1 (417231): collagen alpha-1(XXVII) chain isoform X2 [K19721]
- COL5A2 (423986): LOW QUALITY PROTEIN: collagen alpha-2(V) chain [K19721]
- COL24A1 (424526): collagen alpha-1(XXIV) chain isoform X1 [K19721]
- PDLIM7 (416362): PDZ and LIM domain protein 7 [K19867]
- PDLIM5 (422699): PDZ and LIM domain protein 5 [K19867]
- LDB3 (423610): LIM domain-binding protein 3 [K19867]
- MYOT (416299): myotilin isoform X4 [K19875]
- TCAP (107055299): telethonin [K19879]
- ACTN2 (396263): alpha-actinin-2 [K21073]
- ANKRD1 (378926): ankyrin repeat domain-containing protein 1 [K21433]
- ANKRD2 (423841): ankyrin repeat domain-containing protein 2 [K21434]
- SYNE3 (423439): nesprin-3 isoform X2 [K21761]
- MYPN (423684): myopalladin [K22028]
- LMOD2 (417751): leiomodin-2 [K22030]
- LMOD3 (426075): LOW QUALITY PROTEIN: leiomodin-3 [K22030]
- LMOD1 (771476): leiomodin-1 [K22030]
- SSPN (418211): sarcospan [K22194]
- FBN2 (374203): fibrillin-2 isoform X2 [K23342]
- FBN3 (395079): fibrillin-2 [K23342]
- PDLIM4 (395643): PDZ and LIM domain protein 4 [K23353]
- PDLIM3 (414873): PDZ and LIM domain protein 3 [K23353]
- PDLIM1 (428948): PDZ and LIM domain protein 1 isoform X1 [K23353]
- SPTBN2 (101750255): spectrin beta chain, non-erythrocytic 2 [K23932]
- 107049717: LOW QUALITY PROTEIN: formin-like protein 3 [K23957]
- 121108098: formic-like protein [K23957]
- FMNL1 (419965): LOW QUALITY PROTEIN: formin-like protein 1 [K23957]
- FMNL2 (771739): formin-like protein 2 isoform X1 [K23957]
- INF2 (423492): inverted formin-2 isoform X1 [K23958]
- SNTA1 (426448): alpha-syntrophin [K24063]
- SNTB1 (404774): beta-syntrophin [K24064]
- SNTB2 (769654): beta-syntrophin [K24064]
- SYNPO2 (428768): synaptopodin-2 [K24066]
- MYH1B (374069): myosin, heavy chain 1B, skeletal muscle [K24220]
- MYH7B (395279): myosin-7B [K24220]
- MYH15 (395534): myosin heavy chain, cardiac muscle isoform [K24220]
- MYH1D (417306): myosin-1B [K24220]
- MYH1A (417309): myosin, heavy chain 1A, skeletal muscle [K24220]
- MYH1C (417310): myosin, heavy chain 1C, skeletal muscle [K24220]
- MYH1E (427788): myosin, heavy chain 1E, skeletal muscle [K24220]
- MYH1G (427789): myosin, heavy chain 1G, skeletal muscle isoform X1 [K24220]
- MYH13 (768487): myosin-4 [K24220]
- MYH1F (768566): myosin, heavy chain 1F, skeletal muscle [K24220]
- FHL3 (419607): four and a half LIM domains protein 3 isoform X1 [K24414]
- NRAP (423899): nebulin-related-anchoring protein isoform X1 [K24421]
- MYBPHL (421154): myosin-binding protein H [K24494]
- MYOM1 (395805): myomesin-1 [K24495]
- MYOM2 (396034): M-protein, striated muscle [K24495]
- MYOM3 (419690): myomesin-3 isoform X2 [K24495]
- NEBL (395148): nebulette non-muscle isoform [K25865]
- MYOZ3 (416271): myozenin-3 [K26050]
- MYOZ2 (422682): myozenin-2 [K26050]
- MYOZ1 (423744): myozenin-1 isoform X2 [K26050]
- DTNA (421104): dystrobrevin alpha [K26998]
- SGCE (420567): epsilon-sarcoglycan [K27061]
- SGCZ (422739): zeta-sarcoglycan [K27062]
- XIRP1 (374266): xin actin-binding repeat-containing protein [K27381]
- FLNC (395260): filamin C [K27393]
- TMEM43 (416038): transmembrane protein 43 [K27488]

The pathway described above: Cytoskeleton in muscle cells - Gallus gallus (chicken)
KEGG pathway gga04820
Class: Cellular Processes > Cell motility
